A KEGG organism pathway
Organism: Phocoena phocoena (harbor porpoise) (Eukaryotes > Animals > Mammals > Artiodactyla)
Derived from the reference map by orthology, which does not show that the pathway is active here.
Only part of this genome's gene assignments is listed here.

Interactions and regulation (reference wiring, genes placed by orthology)
Key: -> activation, -| inhibition, => induced expression, =| repressed expression, --- binding, -+- dissociation, ..> indirect effect, -/- lost interaction, ... state change.
136143288 [IGH] -> LYN
LYN phosphorylates CD79B, BTK, SYK and CD19
LYN -> DAPP1 (phosphorylation)
SYK phosphorylates BLNK and PLCG2
SYK -> PIK3AP1 (phosphorylation)
BLNK --- BTK; GRB2
BTK phosphorylates PLCG2
PLCG2 --- BLNK
PLCG2 is linked to RASGRP3 and PRKCB via Diacylglycerol
PLCG2 -> D-myo-Inositol 1,4,5-trisphosphate
PRKCB -> CARD11 (phosphorylation)
RASGRP3 -> HRAS/KRAS/NRAS
HRAS/KRAS/NRAS ..> FOS/JUN
HRAS/KRAS/NRAS -> RAF1
RAF1 -> MAP2K1/MAP2K2 (phosphorylation)
MAP2K1/MAP2K2 -> MAPK1/MAPK3 (phosphorylation)
MAPK1/MAPK3 -> FOS/JUN (phosphorylation)
GRB2 --- SOS2/SOS1
SOS2/SOS1 -> RASGRP3
PIK3AP1 --- PIK3CB group (PIK3CB, PIK3CA, PIK3CD, PIK3R1, PIK3R2, PIK3R3)
PIK3CB group is linked to AKT1/AKT3/AKT2 via Phosphatidylinositol-3,4,5-trisphosphate
AKT1/AKT3/AKT2 -| GSK3B (phosphorylation)
AKT1/AKT3/AKT2 phosphorylates the complex of IKBKB + IKBKG + CHUK
DAPP1 -> RAC1/RAC2/RAC3
CD19 -> PIK3CB group; VAV1/VAV2/VAV3
PTPN6 --- 136140793 [LILR]; CD22; CD72
PTPN6 -| BTK; SYK (dephosphorylation)
BLK -> PLCG2 (phosphorylation)
VAV1/VAV2/VAV3 --- BLNK
VAV1/VAV2/VAV3 -> RAC1/RAC2/RAC3
Calcium cation -> PPP3CA group (PPP3CA, PPP3CC, PPP3CB, PPP3R2, PPP3R1)
PPP3CA group dephosphorylates NFATC2/NFATC1/NFATC3
INPP5D/INPPL1 --- FCGR2B
INPP5D/INPPL1 -| Phosphatidylinositol-3,4,5-trisphosphate (dephosphorylation)
the complex of MALT1 + BCL10 + CARD11 -> IKBKG (ubiquitination)
IKBKB phosphorylates NFKBIB/NFKBIA
NFKBIB/NFKBIA -+- NFKB1/RELA

Genes
PIK3CB (136121894): phosphatidylinositol-4,5-bisphosphate 3-kinase catalytic subunit alpha/beta/delta [K00922; EC 2.7.1.153]
PIK3CA (136122218): phosphatidylinositol-4,5-bisphosphate 3-kinase catalytic subunit alpha/beta/delta [K00922; EC 2.7.1.153]
PIK3CD (136137001): phosphatidylinositol-4,5-bisphosphate 3-kinase catalytic subunit alpha/beta/delta [K00922; EC 2.7.1.153]
NFKB1 (136123425): nuclear factor NF-kappa-B p105 subunit [K02580]
NFKBIB (136140781): NF-kappa-B inhibitor beta [K02581]
PIK3R1 (136120986): phosphoinositide-3-kinase regulatory subunit alpha/beta/delta [K02649]
PIK3R2 (136121133): phosphoinositide-3-kinase regulatory subunit alpha/beta/delta [K02649]
PIK3R3 (136139988): phosphoinositide-3-kinase regulatory subunit alpha/beta/delta [K02649]
HRAS (136127647): GTPase HRas [K02833]
GSK3B (136122492): glycogen synthase kinase 3 beta [K03083; EC 2.7.11.26]
INPP5D (136125475): phosphatidylinositol-3,4,5-trisphosphate 5-phosphatase 1 [K03084; EC 3.1.3.86]
SOS2 (136118126): son of sevenless [K03099]
SOS1 (136133713): son of sevenless [K03099]
CR2 (136118943): complement receptor type 2 [K04012]
PPP3CA (136123619): serine/threonine-protein phosphatase 2B catalytic subunit [K04348; EC 3.1.3.16]
PPP3CC (136124059): serine/threonine-protein phosphatase 2B catalytic subunit [K04348; EC 3.1.3.16]
PPP3CB (136136626): serine/threonine-protein phosphatase 2B catalytic subunit [K04348; EC 3.1.3.16]
GRB2 (136138086): growth factor receptor-bound protein 2 [K04364]
RAF1 (136129277): RAF proto-oncogene serine/threonine-protein kinase [K04366; EC 2.7.11.1]
MAP2K1 (136118026): mitogen-activated protein kinase kinase 1 [K04368; EC 2.7.12.2]
MAP2K2 (136120576): mitogen-activated protein kinase kinase 2 [K04369; EC 2.7.12.2]
MAPK1 (136133325): mitogen-activated protein kinase 1/3 [K04371; EC 2.7.11.24]
MAPK3 (136134400): mitogen-activated protein kinase 1/3 [K04371; EC 2.7.11.24]
FOS (136117901): proto-oncogene protein c-fos [K04379]
RAC1 (136135112): Ras-related C3 botulinum toxin substrate 1 [K04392]
NFATC1 (136133300): nuclear factor of activated T-cells, cytoplasmic 1 [K04446]
JUN (136124869): transcription factor AP-1 [K04448]
AKT1 (136118632): RAC serine/threonine-protein kinase [K04456; EC 2.7.11.1]
AKT3 (136136354): RAC serine/threonine-protein kinase [K04456; EC 2.7.11.1]
AKT2 (136141045): RAC serine/threonine-protein kinase [K04456; EC 2.7.11.1]
CHUK (136136679): inhibitor of nuclear factor kappa-B kinase subunit alpha [K04467; EC 2.7.11.10]
NFKBIA (136117989): NF-kappa-B inhibitor alpha [K04734]
RELA (136127446): transcription factor p65 [K04735]
PTPN6 (136131557): tyrosine-protein phosphatase non-receptor type 6 [K05697; EC 3.1.3.48]
VAV1 (136121020): guanine nucleotide exchange factor VAV [K05730]
VAV2 (136124967): guanine nucleotide exchange factor VAV [K05730]
VAV3 (136133627): guanine nucleotide exchange factor VAV [K05730]
LYN (136136853): tyrosine-protein kinase Lyn [K05854; EC 2.7.10.2]
SYK (136124155): spleen tyrosine kinase [K05855; EC 2.7.10.2]
PLCG2 (136140438): phosphatidylinositol phospholipase C, gamma-2 [K05859; EC 3.1.4.11]
PPP3R2 (136124698): serine/threonine-protein phosphatase 2B regulatory subunit [K06268]
PPP3R1 (136133443): serine/threonine-protein phosphatase 2B regulatory subunit [K06268]
CD19 (136134601): B-lymphocyte antigen CD19 [K06465]
CD22 (136140272): CD22 antigen [K06467]
CD72 (136125084): CD72 antigen [K06504]
CD79B (136138546): CD79B antigen [K06507]
CD81 (136126337): CD81 antigen [K06508]
136140793: LOW QUALITY PROTEIN: leukocyte immunoglobulin-like receptor subfamily A member 6 [K06512]
136143288: immunoglobulin heavy chain [K06856]
IKBKB (136141826): inhibitor of nuclear factor kappa-B kinase subunit beta [K07209; EC 2.7.11.10]
IKBKG (136142403): inhibitor of nuclear factor kappa-B kinase subunit gamma [K07210]
CARD11 (136134534): caspase recruitment domain-containing protein 11 [K07367]
BCL10 (136130628): B-cell CLL/lymphoma 10 [K07368]
MALT1 (136132924): mucosa-associated lymphoid tissue lymphoma translocation protein 1 [K07369; EC 3.4.22.-]
BTK (136142522): Bruton agammaglobulinemia tyrosine kinase [K07370; EC 2.7.10.2]
BLNK (136136089): B-cell linker protein [K07371]
KRAS (136130334): GTPase KRas [K07827]
NRAS (136125894): GTPase NRas [K07828]
RAC2 (136130879): Ras-related C3 botulinum toxin substrate 2 [K07860]
RAC3 (136138781): Ras-related C3 botulinum toxin substrate 3 [K07861]
BLK (136124481): B lymphoid tyrosine kinase [K08890; EC 2.7.10.2]
DAPP1 (136123765): dual adapter for phosphotyrosine and 3-phosphotyrosine and 3-phosphoinositide [K12229]
PIK3AP1 (136136206): phosphoinositide 3-kinase adapter protein 1 [K12230]
RASGRP3 (136134241): RAS guanyl-releasing protein 3 [K12362]
FCGR2B (136128247): low affinity immunoglobulin gamma Fc receptor II-b [K12560]
INPPL1 (136127416): phosphatidylinositol-3,4,5-trisphosphate 5-phosphatase 2 [K15909; EC 3.1.3.86]
NFATC2 (136135435): nuclear factor of activated T-cells, cytoplasmic 2 [K17332]
NFATC3 (136140401): nuclear factor of activated T-cells, cytoplasmic 3 [K17333]
PRKCB (136134693): classical protein kinase C beta type [K19662; EC 2.7.11.13]

Name of this pathway: B cell receptor signaling pathway - Phocoena phocoena (harbor porpoise)
KEGG pathway pphc04662
Class: Organismal Systems > Immune system

B cells are an important component of adaptive immunity. They produce and secrete millions of different antibody molecules, each of which recognizes a different (foreign) antigen. The B cell receptor (BCR) is an integral membrane protein complex that is composed of two immunoglobulin (Ig) heavy chains, two Ig light chains and two heterodimers of Ig-alpha and Ig-beta. After BCR ligation by antigen, three main protein tyrosine kinases (PTKs) -the SRC-family kinase LYN, SYK and the TEC-family kinase BTK- are activated. Phosphatidylinositol 3-kinase (PI3K) and phospholipase C-gamma 2 (PLC-gamma 2) are important downstream effectors of BCR signalling. This signalling ultimately results in the expression of immediate early genes that further activate the expression of other genes involved in B cell proliferation, differentiation and Ig production as well as other processes.
